Polypeptide chain elongation in Flagellimonas hadalis

Class: Protein biosynthesis. Proteins placed by automatic annotation (unreviewed entries).

Other members. Genes: efp (FOT42_001660, A0A5N5IT05)
